N(7)-methylguanine-tRNA biosynthesis in Achromobacter spanius

Class: tRNA modification. Proteins placed by automatic annotation (unreviewed entries).

Member: tRNA (guanine(46)-N(7))-methyltransferase (EC 2.1.1.33). Genes: trmB (CLM73_25085, A0A2S0IGW8)
  guanosine(46) in tRNA + S-adenosyl-L-methionine = N(7)-methylguanosine(46) in tRNA + S-adenosyl-L-homocysteine [RHEA:42708]
